# Adenine and Adenosine Salvage I (SMP0476528, PW497877)

Organism: Salmonella paratyphi B (strain ATCC BAA-1250 / SPB7)
Category: Metabolite Pathway / Metabolic
Propagated by homology from SMP0002081

## Reactions among these elements
1. Adenosine + Water + Hydrogen Ion => Ammonium + Inosine; catalysed by adenosine deaminase
2. Hypoxanthine + Phosphoribosyl pyrophosphate => Inosinic acid + Pyrophosphate; catalysed by xanthine-guanine phosphoribosyltransferase

## Proteins
Adenosine deaminase; Purine nucleoside phosphorylase deoD-type

## Genes in the diagram
SPAB_05261, SPAB_01857, deoD, gpt

## Compounds and other labels in the diagram
Adenine; Adenosine; Ammonium; Hydrogen Ion; Hypoxanthine; Inosine; Inosinic acid; Phosphate; Phosphoribosyl pyrophosphate; Pyrophosphate; Ribose 1-phosphate; Water

## Summary
The salvage of adenine begins with adenine being transporter into the cytosol through a adeP hydrogen symporter. Once in the cytosol adenine is degraded by reacting with a ribose-1-phosphate through an adenosine phosphorylase resulting in the release of a phosphate and adenosine. Adenosine is then deaminated by reacting with water, a hydrogen ion and an adenosine deaminase resulting in the release of an ammonium and a inosine . Inosine then reacts with a phosphate through a inosine phosphorylase resulting in the release of a ribose 1-phosphate and a hypoxanthine. Hypoxanthine reacts with a PRPP through a hypoxanthine phosphoribosyltransferase resulting in the release of a pyrophosphate and a IMP molecule.